Porphyrin metabolism - Streptomyces boninensis TBRC7755
KEGG pathway sbon00860
Organism: Streptomyces boninensis TBRC7755
Projected from a reference pathway through KEGG orthologs, so not all of it need apply to this organism.
Only part of this genome's gene assignments is listed here.
Class: Metabolism > Metabolism of cofactors and vitamins

## Siroheme biosynthesis, glutamyl-tRNA => siroheme (module M00846, partly present)
1) L-Glutamyl-tRNA(Glu) => (S)-4-Amino-5-oxopentanoate. L-Glutamyl-tRNA(Glu) + NADPH + H+ <=> (S)-4-Amino-5-oxopentanoate + tRNA(Glu) + NADP+ (R04109, EC 1.2.1.70). Catalysed by glutamyl-tRNA reductase: hemA (ACNNMR_25530).
2) (S)-4-Amino-5-oxopentanoate => 5-Aminolevulinate. Reaction R02272.
3) 5-Aminolevulinate => Porphobilinogen. 2 5-Aminolevulinate <=> Porphobilinogen + 2 H2O (R00036, EC 4.2.1.24). Catalysed by porphobilinogen synthase: hemB (ACNNMR_25545).
4) Porphobilinogen => Hydroxymethylbilane. Reaction R00084.
5) Hydroxymethylbilane => Uroporphyrinogen III. Reaction R03165.
6) Uroporphyrinogen III => Precorrin 2. 2 S-Adenosyl-L-methionine + Uroporphyrinogen III <=> 2 S-Adenosyl-L-homocysteine + Precorrin 2 (R03194, EC 2.1.1.107). Catalysed by uroporphyrin-III C-methyltransferase / precorrin-2 dehydrogenase / sirohydrochlorin ferrochelatase: cobA (ACNNMR_06120).
7) Precorrin 2 => Sirohydrochlorin. Precorrin 2 + NAD+ <=> Sirohydrochlorin + NADH + H+ (R03947, EC 1.3.1.76). Catalysed by uroporphyrin-III C-methyltransferase / precorrin-2 dehydrogenase / sirohydrochlorin ferrochelatase: cobA.
8) Sirohydrochlorin => Siroheme. Siroheme + 2 H+ <=> Fe2+ + Sirohydrochlorin (R02864, EC 4.99.1.4). Catalysed by uroporphyrin-III C-methyltransferase / precorrin-2 dehydrogenase / sirohydrochlorin ferrochelatase: cobA.

## Further reactions
Cobalt-sirohydrochlorin => Cobalt-factor III. Cobalt-sirohydrochlorin + S-Adenosyl-L-methionine <=> Cobalt-factor III + S-Adenosyl-L-homocysteine (R05808, EC 2.1.1.151). Catalysed by precorrin-2/cobalt-factor-2 C20-methyltransferase: cobI (ACNNMR_08300).
Cobalt-factor III => Cobalt-precorrin 4. S-Adenosyl-L-methionine + Cobalt-factor III + Reduced acceptor <=> S-Adenosyl-L-homocysteine + Cobalt-precorrin 4 + Acceptor (R11580, EC 2.1.1.272). Catalysed by cobalt-precorrin 5A hydrolase / cobalt-factor III methyltransferase / precorrin-3B C17-methyltransferase: cobJ (ACNNMR_08320).
Cobalt-precorrin 4 => Cobalt-precorrin 5A. Cobalt-precorrin 4 + S-Adenosyl-L-methionine <=> Cobalt-precorrin 5A + S-Adenosyl-L-homocysteine (R05810, EC 2.1.1.271). Catalysed by precorrin-4/cobalt-precorrin-4 C11-methyltransferase: cobM (ACNNMR_08305).
Cobalt-precorrin 5A => Cobalt-precorrin 5B. Cobalt-precorrin 5A + H2O <=> Cobalt-precorrin 5B + Acetaldehyde (R07772, EC 3.7.1.12). Catalysed by cobalt-precorrin 5A hydrolase / cobalt-factor III methyltransferase / precorrin-3B C17-methyltransferase: cobJ.
Precorrin 2 => Precorrin 3A. S-Adenosyl-L-methionine + Precorrin 2 <=> S-Adenosyl-L-homocysteine + Precorrin 3A + H+ (R03948, EC 2.1.1.130). Catalysed by precorrin-2/cobalt-factor-2 C20-methyltransferase: cobI.
Precorrin 3B => Precorrin 4. S-Adenosyl-L-methionine + Precorrin 3B <=> S-Adenosyl-L-homocysteine + Precorrin 4 (R05180, EC 2.1.1.131). Catalysed by cobalt-precorrin 5A hydrolase / cobalt-factor III methyltransferase / precorrin-3B C17-methyltransferase: cobJ.
Precorrin 4 => Precorrin 5. S-Adenosyl-L-methionine + Precorrin 4 <=> S-Adenosyl-L-homocysteine + Precorrin 5 (R05181, EC 2.1.1.133). Catalysed by precorrin-4/cobalt-precorrin-4 C11-methyltransferase: cobM.
L-Glutamate => L-Glutamyl-tRNA(Glu). tRNA(Glu) + L-Glutamate + ATP <=> L-Glutamyl-tRNA(Glu) + Diphosphate + AMP (R05578, EC 6.1.1.17). Catalysed by glutamyl-tRNA synthetase: gltX (ACNNMR_31680).
Uroporphyrinogen III => Coproporphyrinogen III. Uroporphyrinogen III <=> Coproporphyrinogen III + 4 CO2 (R03197, EC 4.1.1.37). Catalysed by uroporphyrinogen decarboxylase: hemE (ACNNMR_34230).
Uroporphyrinogen I => Coproporphyrinogen I. Uroporphyrinogen I <=> Coproporphyrinogen I + 4 CO2 (R04972, EC 4.1.1.37). Catalysed by uroporphyrinogen decarboxylase: hemE.
